Path2Models BMID000000142066: Amino sugar and nucleotide sugar metabolism
Organism: Naumovozyma dairenensis (strain ATCC 10597 / BCRC 20456 / CBS 421 / NBRC 0211 / NRRL Y-12639)
27 reactions and 27 genes.
The model assigns no subsystems; reactions are grouped by the KEGG pathway of their KEGG reaction, so a group may be only a fragment of its pathway. Arrows are two-way because the pipeline did not curate directions.

1. UDP-glucose 4-epimerase (MNXR55998_i), EC 5.1.3.2
   UDP-D-glucose(2-) <=> UDP-alpha-D-galactose  (intracellular)
   Genes: GAL10 [NDAI_0A07280]

2. UDP-glucose:alpha-D-galactose-1-phosphate uridylyltransferase (MNXR56013_i), EC 2.7.7.12
   alpha-D-galactose 1-phosphate(2-) + UDP-D-glucose(2-) <=> alpha-D-glucose 1-phosphate(2-) + UDP-alpha-D-galactose  (intracellular)
   Genes: GAL7 [NDAI_0G01870]

3. alpha-D-Glucose 1-phosphate 1,6-phosphomutase (MNXR34277_i), EC 5.4.2.10, 5.4.2.2, 5.4.2.5, 5.4.2.6, 5.4.2.8
   alpha-D-glucose 6-phosphate(2-) <=> alpha-D-glucose 1-phosphate(2-)  (intracellular)
   Genes: PGM2 [NDAI_0H02350] or PRM15 [NDAI_0K00410]

4. UTP:alpha-D-glucose-1-phosphate uridylyltransferase (MNXR37123_i), EC 2.7.7.9
   H(+) + diphosphate(3-) + UDP-D-glucose(2-) <=> H(+) + UTP (3-) + alpha-D-glucose 1-phosphate(2-)  (intracellular)
   Genes: NDAI0B01690 [NDAI_0B01690]

5. UTP:N-acetyl-alpha-D-glucosamine-1-phosphate uridylyltransferase (MNXR5200_i), EC 2.7.7.23
   H(+) + diphosphate(3-) + UDP-N-acetyl-alpha-D-glucosamine(2-) <=> H(+) + UTP (3-) + N-acetyl-alpha-D-glucosamine 1-phosphate(2-)  (intracellular)
   Genes: QRI1 [NDAI_0B03240]

6. N-Acetyl-D-glucosamine 1-phosphate 1,6-phosphomutase (MNXR377_i), EC 5.4.2.3
   N-acetyl-D-glucosamine 6-phosphate <=> N-acetyl-alpha-D-glucosamine 1-phosphate(2-)  (intracellular)
   Genes: PCM1 [NDAI_0K02890]

7. UTP:alpha-D-galactose-1-phosphate uridylyltransferase (MNXR55540_i), EC 2.7.7.10
   H(+) + diphosphate(3-) + UDP-alpha-D-galactose <=> H(+) + UTP (3-) + alpha-D-galactose 1-phosphate(2-)  (intracellular)
   Genes: GAL7 [NDAI_0G01870]

8. ATP:D-galactose 1-phosphotransferase (MNXR32659_i), EC 2.7.1.6
   H(+) + alpha-D-galactose 1-phosphate(2-) + ADP <=> ATP + D-galactopyranose  (intracellular)
   Genes: NDAI0G01860 [NDAI_0G01860]

9. acetyl-CoA:D-glucosamine-6-phosphate N-acetyltransferase (MNXR375_i), EC 2.3.1.4
   H(+) + CoA + N-acetyl-D-glucosamine 6-phosphate <=> acetyl-CoA(4-) + 2-ammonio-2-deoxy-D-glucopyranose 6-phosphate(1-)  (intracellular)
   Genes: GNA1 [NDAI_0G03270]

10. L-glutamine:D-fructose-6-phosphate isomerase (deaminating) (MNXR37162_i), EC 2.6.1.16
   L-glutamine zwitterion + beta-D-fructofuranose 6-phosphate(2-) <=> 2-ammonio-2-deoxy-D-glucopyranose 6-phosphate(1-) + L-glutamate  (intracellular)
   Genes: GFA1 [NDAI_0K02700]

11. ATP:D-glucosamine 6-phosphotransferase (MNXR2948_i), EC 2.7.1.1, 2.7.1.59, 2.7.1.8
   H(+) + 2-ammonio-2-deoxy-D-glucopyranose 6-phosphate(1-) + ADP <=> ATP + 2-ammonio-2-deoxy-D-glucopyranose  (intracellular)
   Genes: GLK1 [NDAI_0A00320] or NDAI0B06350 [NDAI_0B06350] or HXK2 [NDAI_0I03320] or NGK1 [NDAI_0J02790]

12. D-glucosamine-6-phosphate aminohydrolase (ketol isomerizing) (MNXR37125_i), EC 3.5.99.6
   H2O + 2-ammonio-2-deoxy-D-glucopyranose 6-phosphate(1-) <=> NH4(+) + beta-D-fructofuranose 6-phosphate(2-)  (intracellular)
   Genes: GFA1 [NDAI_0K02700]

13. alpha-D-Glucose 6-phosphate ketol-isomerase (MNXR35757_i), EC 5.3.1.9
   beta-D-fructofuranose 6-phosphate(2-) <=> alpha-D-glucose 6-phosphate(2-)  (intracellular)
   Genes: PGI1 [NDAI_0C05500]

14. ATP:alpha-D-glucose 6-phosphotransferase (MNXR14890_i), EC 2.7.1.1, 2.7.1.2
   H(+) + alpha-D-glucose 6-phosphate(2-) + ADP <=> ATP + alpha-D-glucose  (intracellular)
   Genes: GLK1 [NDAI_0A00320] or NDAI0B06350 [NDAI_0B06350] or HXK2 [NDAI_0I03320] or NGK1 [NDAI_0J02790]

15. Polyphosphate:D-glucose 6-phosphotransferase (MNXR14977_i), EC 2.7.1.63
   an oligophosphate + alpha-D-glucose <=> an oligophosphate + alpha-D-glucose 6-phosphate(2-)  (intracellular)
   Genes: GLK1 [NDAI_0A00320] or NDAI0B06350 [NDAI_0B06350] or HXK2 [NDAI_0I03320] or NGK1 [NDAI_0J02790]

16. ATP:D-fructose 6-phosphotransferase (MNXR35952_i), EC 2.7.1.1, 2.7.1.4
   H(+) + ADP + beta-D-fructofuranose 6-phosphate(2-) <=> beta-D-fructofuranose + ATP  (intracellular)
   Genes: GLK1 [NDAI_0A00320] or NDAI0B06350 [NDAI_0B06350] or HXK2 [NDAI_0I03320] or NGK1 [NDAI_0J02790]

17. D-mannose-6-phosphate aldose-ketose-isomerase (MNXR35641_i), EC 5.3.1.8
   beta-D-fructofuranose 6-phosphate(2-) <=> D-mannopyranose 6-phosphate(2-)  (intracellular)
   Genes: PMI40 [NDAI_0H02110]

18. ATP:D-mannose 6-phosphotransferase (MNXR2949_i), EC 2.7.1.1, 2.7.1.7
   H(+) + D-mannopyranose 6-phosphate(2-) + ADP <=> D-mannopyranose + ATP  (intracellular)
   Genes: GLK1 [NDAI_0A00320] or NDAI0B06350 [NDAI_0B06350] or HXK2 [NDAI_0I03320] or NGK1 [NDAI_0J02790]

19. Protein-N(pai)-phosphohistidine:sugar N(pai)-phosphotransferase (MNXR15097_i), EC 2.7.1.69
   2 H(+) + D-mannopyranose 6-phosphate(2-) + Protein histidine <=> D-mannopyranose + Protein N(pi)-phospho-L-histidine  (intracellular)
   Genes: GLK1 [NDAI_0A00320] or NDAI0B06350 [NDAI_0B06350] or HXK2 [NDAI_0I03320] or NGK1 [NDAI_0J02790]

20. N-Acetyl-D-glucosamine-6-phosphate amidohydrolase (MNXR542_i), EC 3.5.1.25
   H2O + N-acetyl-D-glucosamine 6-phosphate <=> acetate + 2-ammonio-2-deoxy-D-glucopyranose 6-phosphate(1-)  (intracellular)
   Genes: GNA1 [NDAI_0G03270]

21. Chitin amidohydrolase (MNXR35708_i), EC 3.5.1.41
   H2O + chitin <=> acetate + chitosan  (intracellular)
   Genes: CDA2 [NDAI_0D02920]

22. NADH:ferricytochrome-b5 oxidoreductase (MNXR14528_i), EC 1.6.2.2
   2 ferrocytochrome b5 + NAD(+) <=> NADH(2-) + 2 ferricytochrome b5  (intracellular)
   Genes: CBR1 [NDAI_0A02640] or MCR1 [NDAI_0C03830] or PGA3 [NDAI_0E00200]

23. GTP:alpha-D-mannose-1-phosphate guanylyltransferase (MNXR3412_i), EC 2.7.7.13
   H(+) + GTP + alpha-D-mannose 1-phosphate(2-) <=> diphosphate(3-) + GDP-alpha-D-mannose  (intracellular)
   Genes: PSA1 [NDAI_0D04440] or NDAI0J02140 [NDAI_0J02140]

24. GDP:D-mannose-1-phosphate guanylyltransferase (MNXR55693_i), EC 2.7.7.22
   H(+) + GDP-alpha-D-mannose + phosphate <=> H(+) + GDP(2-) + alpha-D-mannose 1-phosphate(2-)  (intracellular)
   Genes: PSA1 [NDAI_0D04440] or NDAI0J02140 [NDAI_0J02140]

25. [1,4-(N-Acetyl-beta-D-glucosaminyl)]n glycanohydrolase (MNXR35709_i), EC 3.2.1.14
   H2O + chitin <=> N-acetyl-D-glucosaminide + chitin  (intracellular)
   Genes: CTS2 [NDAI_0B05710] or CTS1 [NDAI_0I01890]

26. D-Mannitol:NAD+ 2-oxidoreductase (MNXR35573_i), EC 3.2.1.14
   H2O + chitin <=> N-acetyl-D-glucosamine + chitin  (intracellular)
   Genes: CTS2 [NDAI_0B05710] or CTS1 [NDAI_0I01890]

27. UDP-N-acetyl-D-glucosamine:chitin 4-beta-N-acetylglucosaminyl-transferase (MNXR59356_i), EC 2.4.1.16
   UDP + chitin <=> UDP-N-acetyl-alpha-D-glucosamine(2-) + chitin  (intracellular)
   Genes: CHS2 [NDAI_0A07230] or CHS3 [NDAI_0A07240] or CHS1 [NDAI_0F03480]

Genes: PGI1, PGM2, PRM15, GLK1, NDAI0B06350, HXK2, NGK1, NDAI0B01690, PMI40, PSA1, NDAI0J02140, GAL10, GAL7, NDAI0G01860, GFA1, PCM1, QRI1, GNA1, CBR1, MCR1, PGA3, CTS2, CTS1, CDA2, CHS2, CHS3, CHS1